# Porphyrin metabolism - Corynebacterium lactis
KEGG pathway clw00860
Organism: Corynebacterium lactis (Prokaryotes > Bacteria > Actinomycetota > Corynebacterium)
Projected from a reference pathway through KEGG orthologs, so not all of it need apply to this organism.
Class: Metabolism > Metabolism of cofactors and vitamins

Porphyrins are a group of chemical compounds with the backbone ring structure consisting of four linked pyrrole units. Metal complexes of porphyrins, as well as those of corrinoids with the one-carbon shorter ring structure, play important biological roles. They include iron-containing heme, magnesium-containing chlorophyll, nickel-containing coenzyme F430 and cobalt-containing cobamide (such as vitamin B12 coenzyme) as shown in this map.

Cobalamin biosynthesis, cobyrinate a,c-diamide => cobalamin (module M00122, complete in this genome)
1) Cob(II)yrinate a,c diamide => Adenosyl cobyrinate a,c diamide. 2 ATP + 2 Cob(II)yrinate a,c diamide + [Reduced NADPH---hemoprotein reductase] <=> 2 Triphosphate + 2 Adenosyl cobyrinate a,c diamide + [Oxidized NADPH---hemoprotein reductase] (R12184, EC 2.5.1.17). Catalysed by cob(I)alamin adenosyltransferase: CLAC_10120; cob(I)alamin adenosyltransferase: CLAC_05280.
2) Adenosyl cobyrinate a,c diamide => Adenosyl cobyrinate hexaamide. Adenosyl cobyrinate a,c diamide + 4 L-Glutamine + 4 ATP + 4 H2O <=> Adenosyl cobyrinate hexaamide + 4 L-Glutamate + 4 Orthophosphate + 4 ADP (R05225, EC 6.3.5.10). Catalysed by adenosylcobyric acid synthase: CLAC_05255.
3) Adenosyl cobyrinate hexaamide => Adenosyl cobinamide. ATP + Adenosyl cobyrinate hexaamide + (R)-1-Aminopropan-2-ol <=> ADP + Orthophosphate + Adenosyl cobinamide (R07302, EC 6.3.1.10). Catalysed by adenosylcobinamide-phosphate synthase: CLAC_08315.
4) Adenosyl cobinamide => Adenosyl cobinamide phosphate. Adenosyl cobinamide + ATP <=> Adenosyl cobinamide phosphate + ADP (R05221, EC 2.7.1.156). Catalysed by adenosylcobinamide kinase / adenosylcobinamide-phosphate guanylyltransferase: CLAC_08060. Alternatively: Adenosyl cobinamide + GTP <=> Adenosyl cobinamide phosphate + GDP (R06558, EC 2.7.1.156). Catalysed by adenosylcobinamide kinase / adenosylcobinamide-phosphate guanylyltransferase: CLAC_08060.
Alternative to steps 3-4: Adenosyl cobyrinate hexaamide => Adenosyl cobinamide phosphate. Adenosyl cobyrinate hexaamide + D-1-Aminopropan-2-ol O-phosphate + ATP <=> Adenosyl cobinamide phosphate + ADP + Orthophosphate (R06529, EC 6.3.1.10). Catalysed by adenosylcobinamide-phosphate synthase: CLAC_08315.
5) Adenosyl cobinamide phosphate => Adenosine-GDP-cobinamide. Adenosyl cobinamide phosphate + GTP <=> Adenosine-GDP-cobinamide + Diphosphate (R05222, EC 2.7.7.62). Catalysed by adenosylcobinamide kinase / adenosylcobinamide-phosphate guanylyltransferase: CLAC_08060.
6) New starting compound: Dimethylbenzimidazole => N1-(5-Phospho-alpha-D-ribosyl)-5,6-dimethylbenzimidazole. Nicotinate D-ribonucleotide + Dimethylbenzimidazole <=> Nicotinate + N1-(5-Phospho-alpha-D-ribosyl)-5,6-dimethylbenzimidazole + H+ (R04148, EC 2.4.2.21). Catalysed by nicotinate-nucleotide--dimethylbenzimidazole phosphoribosyltransferase: CLAC_08065.
7) N1-(5-Phospho-alpha-D-ribosyl)-5,6-dimethylbenzimidazole => alpha-Ribazole. N1-(5-Phospho-alpha-D-ribosyl)-5,6-dimethylbenzimidazole + H2O <=> alpha-Ribazole + Orthophosphate (R04594, EC 3.1.3.73). Catalysed by alpha-ribazole phosphatase: CLAC_08275.
8) Adenosine-GDP-cobinamide + alpha-Ribazole => Cobamide coenzyme. Cobamide coenzyme + GMP <=> Adenosine-GDP-cobinamide + alpha-Ribazole (R05223, EC 2.7.8.26). Catalysed by adenosylcobinamide-GDP ribazoletransferase: CLAC_08070.

Heme biosynthesis, bacteria, glutamyl-tRNA => coproporphyrin III => heme (module M00926, complete in this genome)
1) L-Glutamyl-tRNA(Glu) => (S)-4-Amino-5-oxopentanoate. L-Glutamyl-tRNA(Glu) + NADPH + H+ <=> (S)-4-Amino-5-oxopentanoate + tRNA(Glu) + NADP+ (R04109, EC 1.2.1.70). Catalysed by glutamyl-tRNA reductase: CLAC_01420.
2) (S)-4-Amino-5-oxopentanoate => 5-Aminolevulinate. 5-Aminolevulinate <=> (S)-4-Amino-5-oxopentanoate (R02272, EC 5.4.3.8). Catalysed by glutamate-1-semialdehyde 2,1-aminomutase: CLAC_01455, CLAC_08705.
3) 5-Aminolevulinate => Porphobilinogen. 2 5-Aminolevulinate <=> Porphobilinogen + 2 H2O (R00036, EC 4.2.1.24). Catalysed by porphobilinogen synthase: CLAC_01435.
4) Porphobilinogen => Hydroxymethylbilane. 4 Porphobilinogen + H2O <=> Hydroxymethylbilane + 4 Ammonia (R00084, EC 2.5.1.61). Catalysed by hydroxymethylbilane synthase: CLAC_01425.
5) Hydroxymethylbilane => Uroporphyrinogen III. Hydroxymethylbilane <=> Uroporphyrinogen III + H2O (R03165, EC 4.2.1.75). Catalysed by uroporphyrinogen III methyltransferase / synthase: CLAC_01430.
6) Uroporphyrinogen III => Coproporphyrinogen III. Uroporphyrinogen III <=> Coproporphyrinogen III + 4 CO2 (R03197, EC 4.1.1.37). Catalysed by uroporphyrinogen decarboxylase: CLAC_05745.
7) Coproporphyrinogen III => Coproporphyrin III. Coproporphyrinogen III + 3 Oxygen <=> Coproporphyrin III + 3 Hydrogen peroxide (R04178, EC 1.3.3.15). Catalysed by protoporphyrinogen/coproporphyrinogen III oxidase: CLAC_05750.
8) Coproporphyrin III => Fe-coproporphyrin III. Fe-coproporphyrin III + 2 H+ <=> Coproporphyrin III + Fe2+ (R11329, EC 4.99.1.9). Catalysed by protoporphyrin/coproporphyrin ferrochelatase: CLAC_06330.
9) Fe-coproporphyrin III => Heme. Fe-coproporphyrin III + 2 Hydrogen peroxide <=> Heme + 2 CO2 + 4 H2O (R11522, EC 1.3.98.5). Catalysed by hydrogen peroxide-dependent heme synthase: CLAC_05755.

Siroheme biosynthesis, glutamyl-tRNA => siroheme (module M00846, complete in this genome)
1) L-Glutamyl-tRNA(Glu) => (S)-4-Amino-5-oxopentanoate. Reaction R04109 (CLAC_01420), as in step 1 of module M00926.
2) (S)-4-Amino-5-oxopentanoate => 5-Aminolevulinate. Reaction R02272 (CLAC_01455, CLAC_08705), as in step 2 of module M00926.
3) 5-Aminolevulinate => Porphobilinogen. Reaction R00036 (CLAC_01435), as in step 3 of module M00926.
4) Porphobilinogen => Hydroxymethylbilane. Reaction R00084 (CLAC_01425), as in step 4 of module M00926.
5) Hydroxymethylbilane => Uroporphyrinogen III. Reaction R03165 (CLAC_01430), as in step 5 of module M00926.
6) Uroporphyrinogen III => Precorrin 2. 2 S-Adenosyl-L-methionine + Uroporphyrinogen III <=> 2 S-Adenosyl-L-homocysteine + Precorrin 2 (R03194, EC 2.1.1.107). Catalysed by uroporphyrin-III C-methyltransferase / precorrin-2 dehydrogenase / sirohydrochlorin ferrochelatase: CLAC_05290; uroporphyrinogen III methyltransferase / synthase: CLAC_01430.
7) Precorrin 2 => Sirohydrochlorin. Precorrin 2 + NAD+ <=> Sirohydrochlorin + NADH + H+ (R03947, EC 1.3.1.76). Catalysed by uroporphyrin-III C-methyltransferase / precorrin-2 dehydrogenase / sirohydrochlorin ferrochelatase: CLAC_05290.
8) Sirohydrochlorin => Siroheme. Siroheme + 2 H+ <=> Fe2+ + Sirohydrochlorin (R02864, EC 4.99.1.4). Catalysed by uroporphyrin-III C-methyltransferase / precorrin-2 dehydrogenase / sirohydrochlorin ferrochelatase: CLAC_05290.

Cobalamin biosynthesis, aerobic, uroporphyrinogen III => precorrin 2 => cobyrinate a,c-diamide (module M00925, partly present)
1) Uroporphyrinogen III => Precorrin 2. Reaction R03194 (CLAC_05290, CLAC_01430), as in step 6 of module M00846.
2) Precorrin 2 => Precorrin 3A. S-Adenosyl-L-methionine + Precorrin 2 <=> S-Adenosyl-L-homocysteine + Precorrin 3A + H+ (R03948, EC 2.1.1.130). Catalysed by precorrin-2 C20-methyltransferase / precorrin-3B C17-methyltransferase: CLAC_06550.
3) Precorrin 3A => Precorrin 3B. Precorrin 3A + Oxygen + NADH + H+ <=> Precorrin 3B + NAD+ + H2O (R05217, EC 1.14.13.83). Catalysed by precorrin-3B synthase: CLAC_06560.
4) Precorrin 3B => Precorrin 4. S-Adenosyl-L-methionine + Precorrin 3B <=> S-Adenosyl-L-homocysteine + Precorrin 4 (R05180, EC 2.1.1.131). Catalysed by precorrin-2 C20-methyltransferase / precorrin-3B C17-methyltransferase: CLAC_06550.
5) Precorrin 4 => Precorrin 5. S-Adenosyl-L-methionine + Precorrin 4 <=> S-Adenosyl-L-homocysteine + Precorrin 5 (R05181, EC 2.1.1.133). Catalysed by precorrin-4/cobalt-precorrin-4 C11-methyltransferase: CLAC_06540.
6) Precorrin 5 => Precorrin 6X. Precorrin 6X + Acetate + S-Adenosyl-L-homocysteine <=> Precorrin 5 + S-Adenosyl-L-methionine + H2O (R05219, EC 2.1.1.152). Catalysed by precorrin-6A synthase: CLAC_09625.
7) Precorrin 6X => Precorrin 6Y. Precorrin 6Y + NADP+ <=> Precorrin 6X + NADPH + H+ (R05150, EC 1.3.1.54). Catalysed by precorrin-6A/cobalt-precorrin-6A reductase: CLAC_06545.
8) Precorrin 6Y => Precorrin 8X. 2 S-Adenosyl-L-methionine + Precorrin 6Y <=> 2 S-Adenosyl-L-homocysteine + Precorrin 8X + CO2 (R05149, EC 2.1.1.132). Catalysed by precorrin-6B C5,15-methyltransferase / cobalt-precorrin-6B C5,C15-methyltransferase: CLAC_06535.
9) Precorrin 8X <=> Hydrogenobyrinate (R05177, EC 5.4.99.61). Catalysed by precorrin-8X/cobalt-precorrin-8 methylmutase: cobH (CLAC_06555).
10) Hydrogenobyrinate => Hydrogenobyrinate a,c diamide. Hydrogenobyrinate + 2 L-Glutamine + 2 ATP + 2 H2O <=> Hydrogenobyrinate a,c diamide + 2 Orthophosphate + 2 L-Glutamate + 2 ADP (R05224, EC 6.3.5.9). Catalysed by cobyrinic acid a,c-diamide synthase: CLAC_05285.
11) Hydrogenobyrinate a,c diamide => Cob(II)yrinate a,c diamide. Hydrogenobyrinate a,c diamide + Cobalt ion + ATP + H2O <=> Cob(II)yrinate a,c diamide + Orthophosphate + ADP + H+ (R05227, EC 6.6.1.2). Catalysed by cobaltochelatase CobN: cobN (CLAC_06575).

Heme biosynthesis, plants and bacteria, glutamate => heme (module M00121, partly present)
1) L-Glutamate => L-Glutamyl-tRNA(Glu). tRNA(Glu) + L-Glutamate + ATP <=> L-Glutamyl-tRNA(Glu) + Diphosphate + AMP (R05578, EC 6.1.1.17). Catalysed by glutamyl-tRNA synthetase: CLAC_00700, CLAC_04880.
2) L-Glutamyl-tRNA(Glu) => (S)-4-Amino-5-oxopentanoate. Reaction R04109 (CLAC_01420), as in step 1 of module M00926.
3) (S)-4-Amino-5-oxopentanoate => 5-Aminolevulinate. Reaction R02272 (CLAC_01455, CLAC_08705), as in step 2 of module M00926.
4) 5-Aminolevulinate => Porphobilinogen. Reaction R00036 (CLAC_01435), as in step 3 of module M00926.
5) Porphobilinogen => Hydroxymethylbilane. Reaction R00084 (CLAC_01425), as in step 4 of module M00926.
6) Hydroxymethylbilane => Uroporphyrinogen III. Reaction R03165 (CLAC_01430), as in step 5 of module M00926.
7) Uroporphyrinogen III => Coproporphyrinogen III. Reaction R03197 (CLAC_05745), as in step 6 of module M00926.
8) Coproporphyrinogen III => Protoporphyrinogen IX. Reaction R03220 or R06895. No gene is listed for this step.
9) Protoporphyrinogen IX => Protoporphyrin. Protoporphyrinogen IX + 3 Oxygen <=> Protoporphyrin + 3 Hydrogen peroxide (R03222, EC 1.3.3.4). Catalysed by protoporphyrinogen/coproporphyrinogen III oxidase: CLAC_05750.
10) Protoporphyrin => Heme. Protoporphyrin + Fe2+ <=> Heme + 2 H+ (R00310, EC 4.98.1.1). Catalysed by protoporphyrin/coproporphyrin ferrochelatase: CLAC_06330.

Further reactions
Sirohydrochlorin => Cobalt-sirohydrochlorin. Sirohydrochlorin + Cobalt ion <=> Cobalt-sirohydrochlorin + 2 H+ (R05807, EC 4.99.1.3). Catalysed by sirohydrochlorin cobaltochelatase: CLAC_01905.
Cobalt-sirohydrochlorin => Cobalt-factor III. Cobalt-sirohydrochlorin + S-Adenosyl-L-methionine <=> Cobalt-factor III + S-Adenosyl-L-homocysteine (R05808, EC 2.1.1.151). Catalysed by precorrin-2 C20-methyltransferase / precorrin-3B C17-methyltransferase: CLAC_06550.
Cobalt-precorrin 4 => Cobalt-precorrin 5A. Cobalt-precorrin 4 + S-Adenosyl-L-methionine <=> Cobalt-precorrin 5A + S-Adenosyl-L-homocysteine (R05810, EC 2.1.1.271). Catalysed by precorrin-4/cobalt-precorrin-4 C11-methyltransferase: CLAC_06540.
Cobalt-precorrin 6 => Cobalt-dihydro-precorrin 6. Cobalt-precorrin 6 + NADH + H+ <=> Cobalt-dihydro-precorrin 6 + NAD+ (R05812, EC 1.3.1.106). Catalysed by precorrin-6A/cobalt-precorrin-6A reductase: CLAC_06545.
Cobalt-dihydro-precorrin 6 => Cobalt-precorrin 7. Cobalt-dihydro-precorrin 6 + S-Adenosyl-L-methionine <=> Cobalt-precorrin 7 + S-Adenosyl-L-homocysteine + CO2 (R07774, EC 2.1.1.196). Catalysed by precorrin-6B C5,15-methyltransferase / cobalt-precorrin-6B C5,C15-methyltransferase: CLAC_06535.
Cobalt-precorrin 7 => Cobalt-precorrin 8. Cobalt-precorrin 7 + S-Adenosyl-L-methionine <=> Cobalt-precorrin 8 + S-Adenosyl-L-homocysteine (R07775, EC 2.1.1.289). Catalysed by precorrin-6B C5,15-methyltransferase / cobalt-precorrin-6B C5,C15-methyltransferase: CLAC_06535.
Cobalt-precorrin 8 <=> Cobyrinate (R05814, EC 5.4.99.60). Catalysed by precorrin-8X/cobalt-precorrin-8 methylmutase: cobH.
Cobyrinate => Cob(II)yrinate a,c diamide. Cobyrinate + 2 L-Glutamine + 2 ATP + 2 H2O <=> Cob(II)yrinate a,c diamide + 2 L-Glutamate + 2 ADP + 2 Orthophosphate (R05815, EC 6.3.5.11). Catalysed by cobyrinic acid a,c-diamide synthase: CLAC_05285.
Fe-coproporphyrin III => Heme. Fe-coproporphyrin III + 2 S-Adenosyl-L-methionine <=> Heme + 2 CO2 + 2 5'-Deoxyadenosine + 2 L-Methionine (R12002, EC 1.3.98.6). Catalysed by AdoMet-dependent heme synthase: CLAC_03590.
Cob(I)yrinate a,c diamide => Adenosyl cobyrinate a,c diamide. Cob(I)yrinate a,c diamide + ATP <=> Adenosyl cobyrinate a,c diamide + Triphosphate (R05220, EC 2.5.1.17). Catalysed by cob(I)alamin adenosyltransferase: CLAC_10120; cob(I)alamin adenosyltransferase: CLAC_05280.
Uroporphyrinogen I => Coproporphyrinogen I. Uroporphyrinogen I <=> Coproporphyrinogen I + 4 CO2 (R04972, EC 4.1.1.37). Catalysed by uroporphyrinogen decarboxylase: CLAC_05745.
Heme => Heme O. Heme + H2O + trans,trans-Farnesyl diphosphate <=> Heme O + Diphosphate (R07411, EC 2.5.1.141). Catalysed by heme o synthase: CLAC_06200.
Heme O => Heme A. Heme O + H2O + 2 Acceptor <=> Heme A + 2 Reduced acceptor (R07412, EC 1.17.99.9). Catalysed by heme a synthase: CLAC_06205.
Heme => Biliverdin + Fe2+. Heme + 6 Reduced ferredoxin + 3 Oxygen + 6 H+ <=> Biliverdin + Fe2+ + CO + 6 Oxidized ferredoxin + 3 H2O (R11579, EC 1.14.15.20). Catalysed by heme oxygenase (biliverdin-producing, ferredoxin): CLAC_00435.
Cob(I)alamin => Cobamide coenzyme. ATP + Cob(I)alamin <=> Triphosphate + Cobamide coenzyme (R01492, EC 2.5.1.17). Catalysed by cob(I)alamin adenosyltransferase: CLAC_10120; cob(I)alamin adenosyltransferase: CLAC_05280.
Cobinamide => Adenosyl cobinamide. ATP + Cobinamide <=> Triphosphate + Adenosyl cobinamide (R07268, EC 2.5.1.17). Catalysed by cob(I)alamin adenosyltransferase: CLAC_10120; cob(I)alamin adenosyltransferase: CLAC_05280.

Modules complete in this genome
Cobalamin biosynthesis, cobyrinate a,c-diamide => cobalamin (M00122)
Siroheme biosynthesis, glutamyl-tRNA => siroheme (M00846)
Heme biosynthesis, bacteria, glutamyl-tRNA => coproporphyrin III => heme (M00926)
